Pathway: Valine, leucine and isoleucine degradation - Macrotis lagotis (bilby)
KEGG pathway mlao00280
Organism: Macrotis lagotis (bilby) (Eukaryotes > Animals > Mammals > other Metatheria)
Genes are placed on KEGG's reference pathway by orthology. The organism may not use every step.
Only part of this genome's gene assignments is listed here.
Class: Metabolism > Amino acid metabolism

Leucine degradation, leucine => acetoacetate + acetyl-CoA (module M00036, complete in this genome)
(1) L-Leucine <=> 4-Methyl-2-oxopentanoate. L-Leucine + 2-Oxoglutarate <=> 4-Methyl-2-oxopentanoate + L-Glutamate (R01090, EC 2.6.1.42). Catalysed by branched-chain amino acid aminotransferase: BCAT1 (141493220), BCAT2 (141509914).
(2) 4-Methyl-2-oxopentanoate + Enzyme N6-(lipoyl)lysine => [Dihydrolipoyllysine-residue (2-methylpropanoyl)transferase] S-(3-methylbutanoyl)dihydrolipoyllysine. 4-Methyl-2-oxopentanoate + Thiamin diphosphate <=> 3-Methyl-1-hydroxybutyl-ThPP + CO2 (R07601, EC 1.2.4.4). Catalysed by 2-oxoisovalerate dehydrogenase E1 component subunit alpha: BCKDHA (141509533); 2-oxoisovalerate dehydrogenase E1 component subunit beta: BCKDHB (141523855). Then: 3-Methyl-1-hydroxybutyl-ThPP + Enzyme N6-(lipoyl)lysine <=> [Dihydrolipoyllysine-residue (2-methylpropanoyl)transferase] S-(3-methylbutanoyl)dihydrolipoyllysine + Thiamin diphosphate (R07602, EC 1.2.4.4). Catalysed by 2-oxoisovalerate dehydrogenase E1 component subunit alpha: BCKDHA; 2-oxoisovalerate dehydrogenase E1 component subunit beta: BCKDHB.
(3) [Dihydrolipoyllysine-residue (2-methylpropanoyl)transferase] S-(3-methylbutanoyl)dihydrolipoyllysine => 3-Methylbutanoyl-CoA + Enzyme N6-(dihydrolipoyl)lysine. 3-Methylbutanoyl-CoA + Enzyme N6-(dihydrolipoyl)lysine <=> CoA + [Dihydrolipoyllysine-residue (2-methylpropanoyl)transferase] S-(3-methylbutanoyl)dihydrolipoyllysine (R04097, EC 2.3.1.168). Catalysed by 2-oxoisovalerate dehydrogenase E2 component (dihydrolipoyl transacylase): DBT (141488294).
(4) Enzyme N6-(dihydrolipoyl)lysine => Enzyme N6-(lipoyl)lysine. Enzyme N6-(dihydrolipoyl)lysine + NAD+ <=> Enzyme N6-(lipoyl)lysine + NADH + H+ (R07618, EC 1.8.1.4). Catalysed by dihydrolipoyl dehydrogenase: DLD (141493062).
(5) From the product of step 3: 3-Methylbutanoyl-CoA => 3-Methylcrotonyl-CoA. 3-Methylbutanoyl-CoA + FAD <=> 3-Methylcrotonyl-CoA + FADH2 (R04095, EC 1.3.8.7). Catalysed by acyl-CoA dehydrogenase: 141512319.
(6) 3-Methylcrotonyl-CoA => 3-Methylglutaconyl-CoA. ATP + 3-Methylcrotonyl-CoA + HCO3- <=> ADP + Orthophosphate + 3-Methylglutaconyl-CoA (R04138, EC 6.4.1.4). Catalysed by 3-methylcrotonyl-CoA carboxylase alpha subunit: MCCC1 (141490768); 3-methylcrotonyl-CoA carboxylase beta subunit: MCCC2 (141502766), 141512347.
(7) 3-Methylglutaconyl-CoA <=> (S)-3-Hydroxy-3-methylglutaryl-CoA. (S)-3-Hydroxy-3-methylglutaryl-CoA <=> 3-Methylglutaconyl-CoA + H2O (R02085, EC 4.2.1.18). Catalysed by methylglutaconyl-CoA hydratase: AUH (141497869).
(8) (S)-3-Hydroxy-3-methylglutaryl-CoA => Acetoacetate. (S)-3-Hydroxy-3-methylglutaryl-CoA <=> Acetyl-CoA + Acetoacetate (R01360, EC 4.1.3.4). Catalysed by hydroxymethylglutaryl-CoA lyase: HMGCL (141508989), HMGCLL1 (141523778).

Propanoyl-CoA metabolism, propanoyl-CoA => succinyl-CoA (module M00741, complete in this genome)
(1) Propanoyl-CoA => (S)-Methylmalonyl-CoA. ATP + Propanoyl-CoA + HCO3- <=> ADP + Orthophosphate + (S)-Methylmalonyl-CoA (R01859, EC 6.4.1.3). Catalysed by propionyl-CoA carboxylase alpha subunit: PCCA (141491240); propionyl-CoA carboxylase beta subunit: PCCB (141507300).
(2) (S)-Methylmalonyl-CoA <=> (R)-Methylmalonyl-CoA. (R)-Methylmalonyl-CoA <=> (S)-Methylmalonyl-CoA (R02765, EC 5.1.99.1). Catalysed by methylmalonyl-CoA/ethylmalonyl-CoA epimerase: MCEE (141521565).
(3) (R)-Methylmalonyl-CoA <=> Succinyl-CoA (R00833, EC 5.4.99.2). Catalysed by methylmalonyl-CoA mutase: MMUT (141523732).

Further reactions
  3-Methyl-2-oxobutanoic acid + Thiamin diphosphate => 2-Methyl-1-hydroxypropyl-ThPP. 3-Methyl-2-oxobutanoic acid + Thiamin diphosphate <=> 2-Methyl-1-hydroxypropyl-ThPP + CO2 (R07599, EC 1.2.4.4). Catalysed by 2-oxoisovalerate dehydrogenase E1 component subunit alpha: BCKDHA; 2-oxoisovalerate dehydrogenase E1 component subunit beta: BCKDHB.
  2-Methyl-1-hydroxypropyl-ThPP + Enzyme N6-(lipoyl)lysine <=> [Dihydrolipoyllysine-residue (2-methylpropanoyl)transferase] S-(2-methylpropanoyl)dihydrolipoyllysine + Thiamin diphosphate (R07600, EC 1.2.4.4). Catalysed by 2-oxoisovalerate dehydrogenase E1 component subunit alpha: BCKDHA; 2-oxoisovalerate dehydrogenase E1 component subunit beta: BCKDHB.
  (S)-3-Methyl-2-oxopentanoic acid + Thiamin diphosphate => 2-Methyl-1-hydroxybutyl-ThPP. (S)-3-Methyl-2-oxopentanoic acid + Thiamin diphosphate <=> 2-Methyl-1-hydroxybutyl-ThPP + CO2 (R07603, EC 1.2.4.4). Catalysed by 2-oxoisovalerate dehydrogenase E1 component subunit alpha: BCKDHA; 2-oxoisovalerate dehydrogenase E1 component subunit beta: BCKDHB.
  Enzyme N6-(lipoyl)lysine + 2-Methyl-1-hydroxybutyl-ThPP => [Dihydrolipoyllysine-residue (2-methylpropanoyl)transferase] S-(2-methylbutanoyl)dihydrolipoyllysine + Thiamin diphosphate. 2-Methyl-1-hydroxybutyl-ThPP + Enzyme N6-(lipoyl)lysine <=> [Dihydrolipoyllysine-residue (2-methylpropanoyl)transferase] S-(2-methylbutanoyl)dihydrolipoyllysine + Thiamin diphosphate (R07604, EC 1.2.4.4). Catalysed by 2-oxoisovalerate dehydrogenase E1 component subunit alpha: BCKDHA; 2-oxoisovalerate dehydrogenase E1 component subunit beta: BCKDHB.
  [Dihydrolipoyllysine-residue (2-methylpropanoyl)transferase] S-(2-methylbutanoyl)dihydrolipoyllysine => (S)-2-Methylbutanoyl-CoA + Enzyme N6-(dihydrolipoyl)lysine. (S)-2-Methylbutanoyl-CoA + Enzyme N6-(dihydrolipoyl)lysine <=> CoA + [Dihydrolipoyllysine-residue (2-methylpropanoyl)transferase] S-(2-methylbutanoyl)dihydrolipoyllysine (R03174, EC 2.3.1.168). Catalysed by 2-oxoisovalerate dehydrogenase E2 component (dihydrolipoyl transacylase): DBT.
  (S)-2-Methylbutanoyl-CoA => 2-Methylbut-2-enoyl-CoA. (S)-2-Methylbutanoyl-CoA + Acceptor <=> 2-Methylbut-2-enoyl-CoA + Reduced acceptor (R03172, EC 1.3.8.1, 1.3.8.5, 1.3.8.7). Catalysed by butyryl-CoA dehydrogenase: ACADS (141501758); acyl-CoA dehydrogenase: 141512319; short-chain 2-methylacyl-CoA dehydrogenase: ACADSB (141521173).
  2-Methylbut-2-enoyl-CoA => (2S,3S)-3-Hydroxy-2-methylbutanoyl-CoA. (2S,3S)-3-Hydroxy-2-methylbutanoyl-CoA <=> 2-Methylbut-2-enoyl-CoA + H2O (R04204, EC 4.2.1.17). Catalysed by enoyl-CoA hydratase: ECHS1 (141520789); enoyl-CoA hydratase / 3-hydroxyacyl-CoA dehydrogenase / 3,2-trans-enoyl-CoA isomerase: EHHADH (141489006); enoyl-CoA hydratase / long-chain 3-hydroxyacyl-CoA dehydrogenase: HADHA (141504725).
  (2S,3S)-3-Hydroxy-2-methylbutanoyl-CoA <=> 2-Methylacetoacetyl-CoA. (2S,3S)-3-Hydroxy-2-methylbutanoyl-CoA + NAD+ <=> 2-Methylacetoacetyl-CoA + NADH + H+ (R04203, EC 1.1.1.178, 1.1.1.35). Catalysed by 3-hydroxyacyl-CoA dehydrogenase: HADH (141517577); enoyl-CoA hydratase / 3-hydroxyacyl-CoA dehydrogenase / 3,2-trans-enoyl-CoA isomerase: EHHADH; 3-hydroxyacyl-CoA dehydrogenase / 3-hydroxy-2-methylbutyryl-CoA dehydrogenase: HSD17B10 (141498236).
  2-Methylacetoacetyl-CoA => Propanoyl-CoA + Acetyl-CoA. Propanoyl-CoA + Acetyl-CoA <=> CoA + 2-Methylacetoacetyl-CoA (R00927, EC 2.3.1.16). Catalysed by acetyl-CoA acyltransferase 2: ACAA2 (141502910); acetyl-CoA acyltransferase: HADHB (141504723); acetyl-CoA acyltransferase 1: ACAA1 (141496671).
  Acetyl-CoA <=> Acetoacetyl-CoA. 2 Acetyl-CoA <=> CoA + Acetoacetyl-CoA (R00238, EC 2.3.1.16, 2.3.1.9). Catalysed by acetyl-CoA C-acetyltransferase: ACAT2 (141488145), ACAT1 (141508215); acetyl-CoA acyltransferase 2: ACAA2; acetyl-CoA acyltransferase: HADHB; acetyl-CoA acyltransferase 1: ACAA1.
  Acetyl-CoA + Acetoacetyl-CoA => (S)-3-Hydroxy-3-methylglutaryl-CoA. (S)-3-Hydroxy-3-methylglutaryl-CoA + CoA <=> Acetyl-CoA + H2O + Acetoacetyl-CoA (R01978, EC 2.3.3.10). Catalysed by hydroxymethylglutaryl-CoA synthase: HMGCS2 (141488482), HMGCS1 (141502681).
  [Dihydrolipoyllysine-residue (2-methylpropanoyl)transferase] S-(2-methylpropanoyl)dihydrolipoyllysine => 2-Methylpropanoyl-CoA + Enzyme N6-(dihydrolipoyl)lysine. 2-Methylpropanoyl-CoA + Enzyme N6-(dihydrolipoyl)lysine <=> CoA + [Dihydrolipoyllysine-residue (2-methylpropanoyl)transferase] S-(2-methylpropanoyl)dihydrolipoyllysine (R02662, EC 2.3.1.168). Catalysed by 2-oxoisovalerate dehydrogenase E2 component (dihydrolipoyl transacylase): DBT.
  2-Methylpropanoyl-CoA => 2-Methylprop-2-enoyl-CoA. 2-Methylpropanoyl-CoA + Acceptor <=> 2-Methylprop-2-enoyl-CoA + Reduced acceptor (R02661, EC 1.3.8.1, 1.3.8.5, 1.3.8.7). Catalysed by butyryl-CoA dehydrogenase: ACADS; acyl-CoA dehydrogenase: 141512319; short-chain 2-methylacyl-CoA dehydrogenase: ACADSB.
  2-Methylprop-2-enoyl-CoA => (S)-3-Hydroxyisobutyryl-CoA. 2-Methylprop-2-enoyl-CoA + H2O <=> (S)-3-Hydroxyisobutyryl-CoA (R04224, EC 4.2.1.17). Catalysed by enoyl-CoA hydratase: ECHS1; enoyl-CoA hydratase / 3-hydroxyacyl-CoA dehydrogenase / 3,2-trans-enoyl-CoA isomerase: EHHADH; enoyl-CoA hydratase / long-chain 3-hydroxyacyl-CoA dehydrogenase: HADHA.
  (S)-3-Hydroxyisobutyryl-CoA => (S)-3-Hydroxyisobutyrate. (S)-3-Hydroxyisobutyryl-CoA + H2O <=> CoA + (S)-3-Hydroxyisobutyrate (R05064, EC 3.1.2.4). Catalysed by 3-hydroxyisobutyryl-CoA hydrolase: HIBCH (141507633).
  (S)-3-Hydroxyisobutyrate <=> (S)-Methylmalonate semialdehyde. (S)-3-Hydroxyisobutyrate + NAD+ <=> (S)-Methylmalonate semialdehyde + NADH + H+ (R05066, EC 1.1.1.31). Catalysed by 3-hydroxyisobutyrate dehydrogenase: HIBADH (141494405).
  (S)-Methylmalonate semialdehyde => Methylmalonate. (S)-Methylmalonate semialdehyde + NAD+ + H2O <=> Methylmalonate + NADH + H+ (R03869, EC 1.2.1.3). Catalysed by aldehyde dehydrogenase (NAD+): ALDH3A2 (141488842), ALDH1B1 (141500408), ALDH2 (141501607); aldehyde dehydrogenase family 9 member A1: ALDH9A1 (141512721); aldehyde dehydrogenase family 7 member A1: ALDH7A1 (141502442).
  Methylmalonate => (R)-Methylmalonyl-CoA. Methylmalonate + CoA + ATP <=> (R)-Methylmalonyl-CoA + AMP + Diphosphate (R03383, EC 6.2.1.-). Catalysed by malonyl-CoA/methylmalonyl-CoA synthetase: ACSF3 (141498092).
  3-Methylcrotonyl-CoA <=> 3-Hydroxyisovaleryl-CoA. 3-Hydroxyisovaleryl-CoA <=> 3-Methylcrotonyl-CoA + H2O (R04137, EC 4.2.1.17). Catalysed by enoyl-CoA hydratase: ECHS1; enoyl-CoA hydratase / 3-hydroxyacyl-CoA dehydrogenase / 3,2-trans-enoyl-CoA isomerase: EHHADH; enoyl-CoA hydratase / long-chain 3-hydroxyacyl-CoA dehydrogenase: HADHA.
  Acetoacetate <=> Acetoacetyl-CoA. Succinyl-CoA + Acetoacetate <=> Succinate + Acetoacetyl-CoA (R00410, EC 2.8.3.5). Catalysed by 3-oxoacid CoA-transferase: OXCT1 (141497689).
  Acetoacetate => Acetoacetyl-CoA. ATP + Acetoacetate + CoA <=> AMP + Diphosphate + Acetoacetyl-CoA (R01357, EC 6.2.1.16). Catalysed by acetoacetyl-CoA synthetase: AACS (141501439).
  L-Valine <=> 3-Methyl-2-oxobutanoic acid. L-Valine + 2-Oxoglutarate <=> 3-Methyl-2-oxobutanoic acid + L-Glutamate (R01214, EC 2.6.1.42). Catalysed by branched-chain amino acid aminotransferase: BCAT1, BCAT2.
  (R)-3-Amino-2-methylpropanoate <=> 2-Methyl-3-oxopropanoate. (R)-3-Amino-2-methylpropanoate + Pyruvate <=> 2-Methyl-3-oxopropanoate + L-Alanine (R02050, EC 2.6.1.40). Catalysed by alanine-glyoxylate transaminase / (R)-3-amino-2-methylpropionate-pyruvate transaminase: AGXT2 (141503212).
  2-Methyl-3-oxopropanoate => Propanoyl-CoA. 2-Methyl-3-oxopropanoate + CoA + NAD+ <=> Propanoyl-CoA + CO2 + NADH + H+ (R00922, EC 1.2.1.27). Catalysed by malonate-semialdehyde dehydrogenase (acetylating) / methylmalonate-semialdehyde dehydrogenase: ALDH6A1 (141522360).
  L-Isoleucine => (S)-3-Methyl-2-oxopentanoic acid. L-Isoleucine + H2O + Oxygen <=> (S)-3-Methyl-2-oxopentanoic acid + Ammonia + Hydrogen peroxide (R02197, EC 1.4.3.2). Catalysed by L-amino-acid oxidase: 141510878.
  L-Isoleucine <=> (S)-3-Methyl-2-oxopentanoic acid. L-Isoleucine + 2-Oxoglutarate <=> (S)-3-Methyl-2-oxopentanoic acid + L-Glutamate (R02199, EC 2.6.1.42). Catalysed by branched-chain amino acid aminotransferase: BCAT1, BCAT2.
  L-3-Aminoisobutanoate <=> (S)-Methylmalonate semialdehyde. L-3-Aminoisobutanoate + 2-Oxoglutarate <=> (S)-Methylmalonate semialdehyde + L-Glutamate (R04188, EC 2.6.1.22). Catalysed by 4-aminobutyrate aminotransferase / (S)-3-amino-2-methylpropionate transaminase: ABAT (141495235).

Modules complete in this genome
  Leucine degradation, leucine => acetoacetate + acetyl-CoA (M00036)
  Propanoyl-CoA metabolism, propanoyl-CoA => succinyl-CoA (M00741)
